Organism: Zea mays P39
Source: MaizeGDB_E2P2_P39 E2P2 pathway table (computationally predicted pathway/genome database)

Steps:
1. stearoyl-CoA + malonyl-CoA + H+ => 3-oxoicosanoyl-CoA + CO2 + coenzyme A (EC 2.3.1.199)
   enzyme: very-long-chain 3-oxoacyl-CoA synthase, encoded by Zm00040ab005220, Zm00040ab006670, Zm00040ab009610, Zm00040ab011280, Zm00040ab019690, Zm00040ab028320, Zm00040ab036770, Zm00040ab048870, Zm00040ab050970, Zm00040ab057530, Zm00040ab060430, Zm00040ab075700, Zm00040ab103530, Zm00040ab142910, Zm00040ab173440, Zm00040ab173460, Zm00040ab178660, Zm00040ab190870, Zm00040ab195420, Zm00040ab202970, Zm00040ab226850, Zm00040ab228630, Zm00040ab237780, Zm00040ab257020, Zm00040ab259650, Zm00040ab270600, Zm00040ab275910, Zm00040ab298860, Zm00040ab315200, Zm00040ab315650, Zm00040ab331010, Zm00040ab339490, Zm00040ab363920, Zm00040ab365780, Zm00040ab366150, Zm00040ab404120, Zm00040ab408060, Zm00040ab410120, Zm00040ab416930, Zm00040ab423790, Zm00040ab424890, Zm00040ab426830, Zm00040ab426890, Zm00040ab440550, Zm00040ab444720
2. 3-oxoicosanoyl-CoA + NADPH + H+ => (3R)-3-hydroxy-arachidoyl-CoA + NADP+ (EC 1.1.1.330)
   enzyme: very-long-chain 3-oxoacyl-CoA reductase, encoded by Zm00040ab001280, Zm00040ab018280, Zm00040ab024140, Zm00040ab040910, Zm00040ab132030, Zm00040ab196470, Zm00040ab214980, Zm00040ab262960, Zm00040ab327520, Zm00040ab386220, Zm00040ab402640, Zm00040ab405320, Zm00040ab416620, Zm00040ab447900
3. (3R)-3-hydroxy-arachidoyl-CoA => trans-arachido-2-enoyl-CoA + H2O (EC 4.2.1.134)
   enzyme: very-long-chain (3R)-3-hydroxyacyl-CoA dehydratase, encoded by Zm00040ab067870, Zm00040ab132120, Zm00040ab357790, Zm00040ab374310
4. trans-arachido-2-enoyl-CoA + NADPH + H+ => arachidoyl-CoA + NADP+ (EC 1.3.1.93)
   enzyme: very-long-chain enoyl-CoA reductase, encoded by Zm00040ab357770
5. arachidoyl-CoA + malonyl-CoA + H+ => 3-oxo-behenoyl-CoA + CO2 + coenzyme A (EC 2.3.1.199)
   no enzyme is linked to this step in the database
6. 3-oxo-behenoyl-CoA + NADPH + H+ => (3R)-3-hydroxy-behenoyl-CoA + NADP+ (EC 1.1.1.330)
   no enzyme is linked to this step in the database
7. (3R)-3-hydroxy-behenoyl-CoA => trans-docos-2-enoyl-CoA + H2O (EC 4.2.1.134)
   no enzyme is linked to this step in the database
8. trans-docos-2-enoyl-CoA + NADPH + H+ => docosanoyl-CoA + NADP+ (EC 1.3.1.93)
   no enzyme is linked to this step in the database
9. docosanoyl-CoA + malonyl-CoA + H+ => 3-oxo-lignoceroyl-CoA + CO2 + coenzyme A (EC 2.3.1.199)
   no enzyme is linked to this step in the database
10. 3-oxo-lignoceroyl-CoA + NADPH + H+ => (3R)-3-hydroxy-lignoceroyl-CoA + NADP+ (EC 1.1.1.330)
   no enzyme is linked to this step in the database
11. (3R)-3-hydroxy-lignoceroyl-CoA => trans-lignocer-2-enoyl-CoA + H2O (EC 4.2.1.134)
   no enzyme is linked to this step in the database
12. trans-lignocer-2-enoyl-CoA + NADPH + H+ => lignoceroyl-CoA + NADP+ (EC 1.3.1.93)
   no enzyme is linked to this step in the database
13. lignoceroyl-CoA + malonyl-CoA + H+ => 3-oxo-cerotoyl-CoA + CO2 + coenzyme A (EC 2.3.1.199)
   no enzyme is linked to this step in the database
14. 3-oxo-cerotoyl-CoA + NADPH + H+ => (3R)-3-hydroxy-cerotoyl-CoA + NADP+ (EC 1.1.1.330)
   no enzyme is linked to this step in the database
15. (3R)-3-hydroxy-cerotoyl-CoA => trans-cerot-2-enoyl-CoA + H2O (EC 4.2.1.134)
   no enzyme is linked to this step in the database
16. trans-cerot-2-enoyl-CoA + NADPH + H+ => cerotoyl-CoA + NADP+ (EC 1.3.1.93)
   no enzyme is linked to this step in the database

Genes (64): Zm00040ab005220, Zm00040ab006670, Zm00040ab009610, Zm00040ab011280, Zm00040ab019690, Zm00040ab028320, Zm00040ab036770, Zm00040ab048870, Zm00040ab050970, Zm00040ab057530, Zm00040ab060430, Zm00040ab075700, Zm00040ab103530, Zm00040ab142910, Zm00040ab173440, Zm00040ab173460, Zm00040ab178660, Zm00040ab190870, Zm00040ab195420, Zm00040ab202970, Zm00040ab226850, Zm00040ab228630, Zm00040ab237780, Zm00040ab257020, Zm00040ab259650, Zm00040ab270600, Zm00040ab275910, Zm00040ab298860, Zm00040ab315200, Zm00040ab315650, Zm00040ab331010, Zm00040ab339490, Zm00040ab363920, Zm00040ab365780, Zm00040ab366150, Zm00040ab404120, Zm00040ab408060, Zm00040ab410120, Zm00040ab416930, Zm00040ab423790, Zm00040ab424890, Zm00040ab426830, Zm00040ab426890, Zm00040ab440550, Zm00040ab444720, Zm00040ab001280, Zm00040ab018280, Zm00040ab024140, Zm00040ab040910, Zm00040ab132030, Zm00040ab196470, Zm00040ab214980, Zm00040ab262960, Zm00040ab327520, Zm00040ab386220, Zm00040ab402640, Zm00040ab405320, Zm00040ab416620, Zm00040ab447900, Zm00040ab067870, Zm00040ab132120, Zm00040ab357790, Zm00040ab374310, Zm00040ab357770

The pathway described above is: very long chain fatty acid biosynthesis II

Identifier: PWY-7036
Synonyms: cerotate biosynthesis; hexacosanoate biosynthesis
Pathway class: Fatty Acid Biosynthesis
Linked pathways: stearoyl-CoA -> stearate biosynthesis; cerotoyl-CoA -> sphingolipid biosynthesis (yeast)
Evidence in the reference record: computational

Summary (from the reference record of this pathway):
General Background Fatty acids are carboxylic acids with a long unbranched aliphatic tail. Even though fatty acids derived from natural fats and oils are usually at least 8 carbon atoms long, carboxylic acids as short as n-butanoate (4 carbon atoms) are considered to be fatty acids. Fatty acids are often classified into four groups by their lengths: Short-chain fatty acids (SCFA) are fatty acids with aliphatic tails of fewer than six carbons. Medium-chain fatty acids (MCFA) are fatty acids with aliphatic tails of 6-12 carbons. Long-chain fatty acids (LCFA) are fatty acids with aliphatic tails of 13-21 carbons. Very-long-chain fatty acids (VLCFA) are fatty acids with aliphatic tails of 22 carbons or longer. Very-long-chain fatty acids are components of eukaryotic cells and are involved in many different physiological functions in different organisms. They are abundant in some tissues, for example as constituents of myelin in the brain or of storage triacylglycerols in plant seeds, and are components of plant cuticular waxes [PMID 14581464] (see cuticular wax biosynthesis), of sphingolipids [PMID 16730802], and of the lipid barrier of the skin. They are also involved in the pathways for protein trafficking and for the synthesis of the glycosylphostphatidylinositol (GPI) lipid anchor [PMID 16980694]. About This Pathway VLCFAs are synthesized in eukaryotes in the endoplasmic reticulum (ER) by a membrane-bound enzyme complex known as the elongase [PMID 10907783]. This complex catalyzes the sequential additions of C2 moieties from malonyl-CoA to preformed C18 acyl groups derived from the de novo fatty acid biosynthesis pathway. Each elongation cycle is composed of 4 reactions: condensation of a long-chain acyl-CoA and malonyl-CoA to form a 3-oxoacyl-CoA, reduction to a 3-hydroxyacyl-CoA, dehydration to a trans-2-enoyl-CoA, and a final reduction to yield a chain-elongated fatty acyl-CoA [PMID 16950653, 16564093]. While the reactions catalyzed by the elongase are similar to those of de novo fatty acid biosynthesis (see palmitate biosynthesis I (animals) and palmitate biosynthesis II (bacteria and plants)), there are several differences between the elongase complex and the fatty acid synthase (FAS) complex. In animals and yeast all of the functions of FAS are present in either one (mammals) or two (yeast) large multidomain subunits (see human fatty acid synthase and yeast fatty acid synthase). The elongase, on the other hand, is composed of four enzymes that catalyze independent reactions, similarly to the bacterial/plants FAS systems. In addition, the elongase always utilizes malonyl-CoA as the C2 donor unit, while FAS uses either malonyl-CoA (in yeast and animals) or amlonyl-[acp] in bacteria and plants. The elongase accepts long-chain fatty acids [usually palmitate(C16) or stearate (C18)] made by the cytosolic fatty acid synthase complex, and produces arachidate (C20), behenate (C22), lignocerate (C24), cerotate (26) or even longer acids. The four enzymes that form the elongase complex are very-long-chain 3-oxoacyl-CoA synthase or condensing enzyme [PMID 11341960], very-long-chain 3-oxoacyl-CoA reductase, very-long-chain 3-hydroxyacyl-CoA dehydratase and very-long-chain enoyl-CoA reductase. While only one enzyme catalyzes each of the last three reactions of the cycle (respectively), the first step (the condensation of the 2 carbons from malonyl-CoA to the nascent acyl-CoA) is catalyzed by several different enzymes, each of which has a different preference for its substrates (for example, in yeast both the ELO2 and ELO3 genes encode condensing enzymes that participate in the elongase complex). These enzymes, which are also the rate-limiting step in the cycle, thus determine the length of the final acyl-CoA produced by the complex they participate in [PMID 11113186].
